# Multi-process regulation > phosphatidylinositol and inositol phosphate system > biosynthesis > phosphatidylinositol kinase activities > phosphatidylinositol 4-phosphate 5-kinase (PIP5K)

Organism: Allium sativum
Source: MapMan bin assignment (PLAZA 5.0)

Genes assigned to this bin (11):
Asa1G03627, Asa5G03080, Asa5G00070, Asa4G05518, Asa3G00111, Asa7G02633, Asa5G05568, Asa7G05192, Asa2G02222, Asa7G05201, Asa4G02084

Identifier: 27.5.1.4.3
Parent bin: Multi-process regulation > phosphatidylinositol and inositol phosphate system > biosynthesis > phosphatidylinositol kinase activities
